Endometrial cancer - Mustela lutreola (European mink)
KEGG pathway mlk05213
Organism: Mustela lutreola (European mink) (Eukaryotes > Animals > Mammals > Carnivora)
The steps and any description are KEGG's general ones. This genome's genes are matched to them by orthology.
Class: Human Diseases > Cancer: specific types

Endometrial cancer (EC) is the most common gynaecological malignancy and the fourth most common malignancy in women in the developed world after breast, colorectal and lung cancer. Two types of endometrial carcinoma are distinguished with respect to biology and clinical course. Type-I carcinoma is related to hyperestrogenism by association with endometrial hyperplasia, frequent expression of estrogen and progesterone receptors and younger age, whereas type-II carcinoma is unrelated to estrogen, associated with atrophic endometrium, frequent lack of estrogen and progesterone receptors and older age. The morphologic differences in these cancers are mirrored in their molecular genetic profile with type I showing defects in DNA-mismatch repair and mutations in PTEN, K-ras, and beta-catenin, and type II showing aneuploidy, p53 mutations, and her2/neu amplification.

Interactions and regulation (reference wiring, genes placed by orthology):
- PTEN group (PTEN, 131828977 [PTEN], 131828978 [PTEN], 131829020 [PTEN]) has lost its interaction with Phosphatidylinositol-3,4,5-trisphosphate.
- EGF activates EGFR.
- EGFR activates PIK3CD group (PIK3CD, PIK3CB, PIK3CA, PIK3R3, PIK3R2, PIK3R1) and GRB2.
- GRB2 activates SOS2/SOS1.
- SOS2/SOS1 activates HRAS group (HRAS, KRAS, NRAS, 131810524 [NRAS]).
- HRAS group activates BRAF/RAF1/ARAF.
- BRAF/RAF1/ARAF activates MAP2K1/MAP2K2 by phosphorylation.
- MAP2K1/MAP2K2 activates MAPK1/MAPK3 by phosphorylation.
- MAPK1/MAPK3 activates ELK1 by phosphorylation.
- PIK3CD group is linked to PDPK1 and ILK via Phosphatidylinositol-3,4,5-trisphosphate.
- ILK activates AKT3/AKT2/AKT1 by phosphorylation.
- AKT3/AKT2/AKT1 inhibits CASP9, BAD and FOXO3 by phosphorylation.
- PDPK1 activates AKT3/AKT2/AKT1 by phosphorylation.
- KRAS activates BRAF/RAF1/ARAF.
- The complex of AXIN1/AXIN2 + GSK3B + APC2/APC has lost its interaction with CTNNB1.
- CTNNB1 activates TCF7 group (TCF7, TCF7L1, TCF7L2, LEF1).
- TCF7 group induces expression of MYC and CCND1.
- TP53 has lost its interaction with CDKN1A, GADD45A/GADD45G/GADD45B, BAX, BAK1, DDB2 and POLK.

Genes:
- PIK3CD (131809015): phosphatidylinositol 4,5-bisphosphate 3-kinase catalytic subunit delta isoform isoform X1 [K00922; EC 2.7.1.153]
- PIK3CB (131824589): phosphatidylinositol 4,5-bisphosphate 3-kinase catalytic subunit beta isoform isoform X1 [K00922; EC 2.7.1.153]
- PIK3CA (131824847): phosphatidylinositol 4,5-bisphosphate 3-kinase catalytic subunit alpha isoform [K00922; EC 2.7.1.153]
- PTEN (131828969): phosphatidylinositol 3,4,5-trisphosphate 3-phosphatase and dual-specificity protein phosphatase PTEN isoform X1 [K01110; EC 3.1.3.16, 3.1.3.48, 3.1.3.67]
- 131828977: phosphatidylinositol-3,4,5-trisphosphate 3-phosphatase and dual-specificity protein phosphatase PTEN [K01110; EC 3.1.3.16, 3.1.3.48, 3.1.3.67]
- 131828978: phosphatidylinositol-3,4,5-trisphosphate 3-phosphatase and dual-specificity protein phosphatase PTEN [K01110; EC 3.1.3.16, 3.1.3.48, 3.1.3.67]
- 131829020: phosphatidylinositol-3,4,5-trisphosphate 3-phosphatase and dual-specificity protein phosphatase PTEN [K01110; EC 3.1.3.16, 3.1.3.48, 3.1.3.67]
- APC2 (131823200): adenomatous polyposis coli protein 2 isoform X1 [K02085]
- APC (131832532): adenomatous polyposis coli protein isoform X1 [K02085]
- CTNNB1 (131824424): catenin beta-1 [K02105]
- AXIN1 (131820017): axin-1 isoform X1 [K02157]
- BAD (131814653): bcl2-associated agonist of cell death [K02158]
- BAX (131817775): apoptosis regulator BAX [K02159]
- TCF7 (131832039): transcription factor 7 isoform X1 [K02620]
- PIK3R3 (131810162): phosphatidylinositol 3-kinase regulatory subunit gamma isoform X1 [K02649]
- PIK3R2 (131823754): phosphatidylinositol 3-kinase regulatory subunit beta [K02649]
- PIK3R1 (131832309): phosphatidylinositol 3-kinase regulatory subunit alpha isoform X1 [K02649]
- HRAS (131818337): GTPase HRas isoform X1 [K02833]
- GSK3B (131825080): glycogen synthase kinase-3 beta isoform X1 [K03083; EC 2.7.11.26]
- SOS2 (131836536): son of sevenless homolog 2 isoform X1 [K03099]
- SOS1 (131840500): son of sevenless homolog 1 isoform X1 [K03099]
- POLK (131832361): DNA polymerase kappa [K03511; EC 2.7.7.7]
- EGF (131829316): pro-epidermal growth factor [K04357]
- EGFR (131829150): epidermal growth factor receptor isoform X1 [K04361; EC 2.7.10.1]
- GRB2 (131816784): growth factor receptor-bound protein 2 [K04364]
- BRAF (131829849): serine/threonine-protein kinase B-raf isoform X1 [K04365; EC 2.7.11.1]
- RAF1 (131824239): RAF proto-oncogene serine/threonine-protein kinase isoform X1 [K04366; EC 2.7.11.1]
- MAP2K1 (131835957): dual specificity mitogen-activated protein kinase kinase 1 isoform X1 [K04368; EC 2.7.12.2]
- MAP2K2 (131823312): dual specificity mitogen-activated protein kinase kinase 2 [K04369; EC 2.7.12.2]
- MAPK1 (131811758): mitogen-activated protein kinase 1 [K04371; EC 2.7.11.24]
- MAPK3 (131820131): mitogen-activated protein kinase 3 [K04371; EC 2.7.11.24]
- ELK1 (131820861): ETS domain-containing protein Elk-1 [K04375]
- MYC (131826401): myc proto-oncogene protein [K04377]
- AXIN2 (131816023): axin-2 isoform X1 [K04385]
- CASP9 (131809520): caspase-9 isoform X1 [K04399; EC 3.4.22.62]
- GADD45A (131809793): growth arrest and DNA damage-inducible protein GADD45 alpha [K04402]
- GADD45G (131812894): growth arrest and DNA damage-inducible protein GADD45 gamma isoform X1 [K04402]
- GADD45B (131823251): growth arrest and DNA damage-inducible protein GADD45 beta [K04402]
- TP53 (131815809): cellular tumor antigen p53 isoform X1 [K04451]
- AKT3 (131815063): RAC-gamma serine/threonine-protein kinase isoform X1 [K04456; EC 2.7.11.1]
- AKT2 (131817507): RAC-beta serine/threonine-protein kinase isoform X1 [K04456; EC 2.7.11.1]
- AKT1 (131837056): RAC-alpha serine/threonine-protein kinase [K04456; EC 2.7.11.1]
- TCF7L1 (131840380): transcription factor 7-like 1 isoform X1 [K04490]
- TCF7L2 (131830678): transcription factor 7-like 2 isoform X1 [K04491]
- LEF1 (131829467): lymphoid enhancer-binding factor 1 isoform X1 [K04492]
- CCND1 (131817001): G1/S-specific cyclin-D1 [K04503]
- ERBB2 (131815770): receptor tyrosine-protein kinase erbB-2 [K05083; EC 2.7.10.1]
- 131818685: cadherin 1, type 1, E-cadherin [K05689]
- CDH1 (131818928): cadherin-1 [K05689]
- CTNNA3 (131828907): catenin alpha-3 [K05691]
- CTNNA1 (131832099): catenin alpha-1 [K05691]
- CTNNA2 (131840359): catenin alpha-2 isoform X1 [K05691]
- ILK (131808688): integrin-linked protein kinase isoform X1 [K06272; EC 2.7.11.1]
- PDPK1 (131819765): 3-phosphoinositide-dependent protein kinase 1 isoform X1 [K06276; EC 2.7.11.1]
- CDKN1A (131833891): cyclin-dependent kinase inhibitor 1 [K06625]
- KRAS (131838926): GTPase KRas isoform X1 [K07827]
- NRAS (131810307): GTPase NRas isoform X1 [K07828]
- 131810524: LOW QUALITY PROTEIN: GTPase NRas-like [K07828]
- MLH1 (131824380): DNA mismatch repair protein MLH1 [K08734]
- ARAF (131821130): serine/threonine-protein kinase A-Raf isoform X1 [K08845; EC 2.7.11.1]
- FOXO3 (131833536): forkhead box protein O3 isoform X1 [K09408]
- DDB2 (131812400): DNA damage-binding protein 2 [K10140]
- BAK1 (131834235): bcl-2 homologous antagonist/killer isoform X1 [K14021]
